Coenzymes and prosthetic groups in Bacillus lentus NBRC 16444
Subsystem of EMBL GEMs Bacillus lentus NBRC 16444, a genome-scale metabolic model of Bacillus lentus NBRC 16444. It holds 4 reactions and 5 genes.
The model file names no subsystems; reactions are grouped by the subsystem or pathway that their identifiers have in BiGG, VMH, KEGG or MetaCyc, so a group may be only a fragment of its pathway.

1. Biotin synthase, EC 2.8.1.6
   Dethiobiotin + 2 Sulfur => Biotin + H+ + Hydrogen sulfide  (cytosol)
   Genes: WP_066143531.1

2. Uroporphyrinogen methyltransferase, EC 2.1.1.107
   2 S-Adenosyl-L-methionine + Uroporphyrinogen III => 2 S-Adenosyl-L-homocysteine + 2 H+ + Dihydrosirohydrochlorin  (cytosol)
   Genes: WP_066138383.1 or WP_066144994.1

3. Sirohydrochlorin dehydrogenase  NAD, EC 1.3.1.76
   NAD+ + Dihydrosirohydrochlorin => H+ + NADH + Sirohydrochlorin  (cytosol)
   Genes: WP_082788789.1

4. Sirohydrochlorin ferrochetalase, EC 4.99.1.4
   Fe2+ + Sirohydrochlorin => 2 H+ + Siroheme  (cytosol)
   Genes: WP_066138386.1

Genes: WP_066143531.1, WP_082788789.1, WP_066138386.1, WP_066138383.1, WP_066144994.1